# PIF7 targets

Organism: Arabidopsis thaliana
Source: PlantRegMap
Method: promoter scan with the factor's binding motif, no further support

Genes with the motif in their promoter (488):
AT4G05070, BCAT4, AT1G61780, RLP26, AT1G65830, TBL22, AT4G30310, AT1G50270, MOR1, AT2G18780, MYB122, GLYR1, MES8, SUS2, UGT76E2, AT1G22270, AT1G20490, AT3G56010, ERD10, LEJ2, AT1G66500, AT4G18530, AT3G55900, AT4G25386, AT3G60966,
EXL4, AT1G62870, AT4G01245, AT5G28821, AT3G51000, TXND9, AT5G24155, SEC3B, AT3G14330, AT5G64220, AT3G32030, AT5G64170, AT1G19650, PP2-B15, ALDH3I1, AT4G24350, AT5G41620, AT2G47390, PIMT2, AT3G05160, AT4G30620, AT4G03030, AT4G02110, AT3G29305, AT4G18920,
AT5G12980, AT3G05460, AT5G14011, UGT76E1, AT1G27000, ATGSTF13, U3B, SEP1, UGT85A7, AT1G09470, UBC16, PRA7, AT2G11010, AT2G35820, AT2G32020, AT3G11450, VIM4, AT3G03160, AT1G65120, AT3G47341, UBP13, AT5G66780, NAC023, AT4G36600, CPT,
AT3G20690, AT1G18320, EPS1, MEF20, ASN1, AT2G05185, ZR3, AT4G15470, AT1G52430, GSTL3, AT2G14288, AT4G30030, AT1G52347, AT1G65170, GFAT, AT3G03150, AT1G21940, MAX2, AT1G12990, AT1G11480, AT3G14870, CML37, WRKY51, AT1G07080, AT5G64180,
ATCG01150, ERS, UNE18, AT4G33390, AT5G01300, AT1G62310, AT5G15948, AT2G24420, MTHSC70-2, AT2G46300, AT1G22320, ABCE3, AT3G57570, MYB34, AT5G51730, AT5G53380, AT1G05440, PDLP4, AT4G08230, COR413-PM1, AT3G55940, AT5G18920, AT5G27238, AT1G16740, SEF,
AT5G35460, EMB1025, AT5G13230, AT4G23895, AT5G56380, AT2G05160, AT4G34540, AT2G35170, DAR7, MIR777, PSBQA, AT3G11770, AT4G39360, GPX8, AT5G13225, WIN2, AT1G19070, CSTF77, AT4G13050, AT3G15520, SARA1A, AT1G71530, TET2, AT1G77370, TBL13,
AT1G23510, CHX3, AT5G56980, GAUT6, AT1G69252, PARC6, DAYSLEEPER, AT5G35890, AT4G23910, UMAMIT6, NAC069, NTH2, AT5G54450, AOX2, AT5G57815, AT1G52450, AT5G61920, AT4G17830, AT1G11070, AT3G21320, AT5G08570, AT1G09480, CNGC19, PTAC17, DIN11,
AT1G64890, MOS11, AT4G36032, AT1G76830, TRM5, AT5G47550, AT4G17420, AT2G45840, DL1E, UGT85A3, AT1G18310, AT5G01440, AT3G26440, AT3G55140, MIR773a, ZYP1a, AT1G66130, AT5G50230, AT1G66510, NP3, TTN10, CRK41, AT1G59950, AT2G43240, ALDH5F1,
PSB27, NTMC2T5.1, FBL17, AT1G16650, AT1G54850, AT4G19110, AT4G05071, AT2G47780, AT3G22100, NIT1, AT5G64710, MGP2, AT4G19010, AT1G74780, UMAMIT20, GASA3, AT5G39520, AT4G23840, AT5G02740, RTFL6, AT4G32272, AT2G29070, AT3G05130, AT5G50970, DWF5,
CLPP5, AT5G40860, AT3G11310, AT5G17262, NdhL, PAKRP1, AT5G61910, AT5G16010, AT1G01500, GSTF6, AT2G22340, AT2G18193, AT5G56190, MKK10, PDIL1-3, UP6, AT2G37290, MYB5, SAT32, AT1G16560, AT2G33160, AT4G14310, AT1G09483, AT5G53220, SAL1,
ATG8E, VTI1B, AAE3, AT1G02670, AT1G77655, AT3G61290, AT3G04860, UBC32, MAMI, AT1G79150, AT1G49330, AT4G36980, GGT1, AT5G33390, AT3G48830, AT3G15430, AT4G33820, ALIS5, AT3G06280, ERF10, AT3G62140, EP1, AK-HSDH I, RGLG3, ATK1,
scpl16, LCR60, ATMG01260, AT2G06908, LBD41, SUC1, AT5G51250, PnsB5, AT3G54000, AT4G23820, BCAT-2, AT5G22608, ALY1, AT1G18210, AT2G24360, AT3G62940, AT1G48510, ATCG00980, MBD11, AT5G15950, TRM6, APPR6, SDR5, AT1G54840, AT5G26692,
AT1G15175, AT1G61790, AT5G50780, AT5G01075, U49.1, AT5G37910, AQI, AT5G18910, SKIP16, AT4G22240, AT5G54520, EMB3126, AT3G16990, AT2G12875, AT2G41312, AT3G10510, AT2G01810, AT5G54930, AT5G16990, SPA1, AT5G04610, RAP2.6, DDB2, AT3G44160, AT3G19100,
WRKY42, ftsh7, AT3G54760, NHX3, FRO3, AT3G15420, AT1G70650, AT4G31360, AT5G40040, LPPepsilon1, SAE2, AT1G76994, AT5G33399, AT2G46290, AT4G19112, AT3G48820, RTL1, AT3G55910, UGE5, AT2G44660, AT1G06620, AT5G21110, AT1G15180, AT5G29210, RLP34,
GRF8, AT4G10955, AT3G46630, RCI2B, AT2G26511, AT3G47540, AT3G15251, AT5G16210, AT5G10740, DFB, AT3G44704, AT4G14315, AT3G17680, AT3G59020, PLDEPSILON, AT1G01830, KINESIN-12B, AT5G62710, AT1G77815, AT5G05330, PRP40C, CMT2, AT3G24615, PUX4, CYP71B22,
AT1G03370, YSL7, AT5G53810, AT1G52800, KCS16, cPT4, AT5G47420, AT3G47490, AT1G71690, AT5G55180, AT4G02005, AT4G21020, AT2G43500, ZIP7, ABCB28, AT2G33180, AT1G62190, AT5G60560, CIB1, AT5G48775, AT2G12935, BIOF, AT4G38670, SWI1, AT3G12210,
APX2, AT3G57460, CW9, PGI1, AT5G54410, AT4G12005, AT4G37220, LBD4, AT4G07408, AT3G63480, AT1G56710, PUB19, AT5G15560, AT5G01881, AT1G50110, UGT85A5, ABA3, AT4G25390, AT1G26890, AT3G57470, AT4G11910, EMB1303, PSAG, AT2G22590, RPT1A,
AT2G46535, AT5G01200, PCL1, RS31a, AT2G31985, CP12-1, AT1G05030, CPA, AT1G13650, AT3G60286, NAMT1, MIR168b, ABCB24, AT1G55220, AT3G54440, AT5G26970, PRA1.A2, AT1G44080, HY2, AT2G19320, AT5G46874, AT5G55640, AT5G02860, LON4, MAML-4,
AT5G45472, AT3G12840, SDG11, AT4G28440, AT1G73860, AT4G13180, AT4G12870, AT1G01240, PEX3-1, AT1G08170, AT5G42290, AT4G15120, PHS1, AT2G14160, AT1G50440, AT3G24614, AT5G19100, AT1G75620, AT5G10745, HB26, AT3G24093, AT5G53820, WDR5a, ACX1, CRL,
PSBQ-2, CBF2, AT3G14340, AT5G42950, NAGK, AT5G59480, AT4G14805, AT1G56423, PRF3, DAU2, CHX20, ISA1, AT3G05858

Transcription factor gene: AT5G61270
Family: bHLH
Product: phytochrome-interacting factor7
